Pyridoxal 5'-phosphate biosynthesis in Nocardioides currus

Class: Cofactor biosynthesis. Proteins placed by automatic annotation (unreviewed entries).

Member: pyridoxal 5'-phosphate synthase (glutamine hydrolyzing) (EC 4.3.3.6). Genes: pdxS (C7S10_16300, A0A2R7YUR0)
  aldehydo-D-ribose 5-phosphate + D-glyceraldehyde 3-phosphate + L-glutamine = pyridoxal 5'-phosphate + L-glutamate + phosphate + 3 H2O + H(+) [RHEA:31507]
Member: pyridoxal 5'-phosphate synthase (glutamine hydrolyzing) (EC 4.3.3.6); glutaminase (EC 3.5.1.2). Genes: pdxT (C7S10_16290, A0A2R7YVX0)
  aldehydo-D-ribose 5-phosphate + D-glyceraldehyde 3-phosphate + L-glutamine = pyridoxal 5'-phosphate + L-glutamate + phosphate + 3 H2O + H(+) [RHEA:31507]
  L-glutamine + H2O = L-glutamate + NH4(+) [RHEA:15889]
